Lycopene biosynthesis in Synechococcus elongatus PCC 6301

Class: Carotenoid biosynthesis. Proteins placed by automatic annotation (unreviewed entries).

Member: 15-cis-phytoene desaturase (EC 1.3.5.5). Genes: pds (syc2113_c, A0A0H3K4I2)
  2 a plastoquinone + 15-cis-phytoene = 9,9',15-tri-cis-zeta-carotene + 2 a plastoquinol [RHEA:30287]
Member: 9,9'-di-cis-zeta-carotene desaturase (EC 1.3.5.6). Genes: zds (syc2497_c, A0A0H3KD29)
  9,9'-di-cis-zeta-carotene + 2 a quinone = 7,7',9,9'-tetra-cis-lycopene + 2 a quinol [RHEA:30955]
